# Amoebiasis - Rhinolophus hipposideros (lesser horseshoe bat)
KEGG pathway rhii05146
Organism: Rhinolophus hipposideros (lesser horseshoe bat) (Eukaryotes > Animals > Mammals > Chiroptera)
The steps and any description are KEGG's general ones. This genome's genes are matched to them by orthology.
Only part of this genome's gene assignments is listed here.
Class: Human Diseases > Infectious disease: parasitic

## Interactions and regulation (reference wiring, genes placed by orthology)
* Key: -> activation, -| inhibition, => induced expression, =| repressed expression, --- binding, -+- dissociation, ..> indirect effect, -/- lost interaction, ... state change.
* GNA11/LOC308504853 -> PLCB4 group (PLCB4, PLCB1, PLCB2, PLCB3) (indirect effect)
* PLCB4 group -> PRKCA/PRKCB/PRKCG via Diacylglycerol
* GNAL/LOC308490892/LOC308490893 -> ADCY1 (indirect effect)
* IL1B -> IL1R1/IL1R2
* IL1R1/IL1R2 -> NFKB1/RELA (indirect effect)
* CD14 -> NFKB1/RELA (indirect effect)
* ITGB2 -> PIK3R1 group (PIK3R1, PIK3R2, PIK3CA, PIK3CD, PIK3CB, LOC308500685)
* PIK3R1 group -> Hydrogen peroxide (indirect effect)

## Genes
* PIK3CA (308489018): phosphatidylinositol-4,5-bisphosphate 3-kinase catalytic subunit alpha/beta/delta [K00922; EC 2.7.1.153]
* PIK3CD (308501275): phosphatidylinositol-4,5-bisphosphate 3-kinase catalytic subunit alpha/beta/delta [K00922; EC 2.7.1.153]
* PIK3CB (308507213): phosphatidylinositol-4,5-bisphosphate 3-kinase catalytic subunit alpha/beta/delta [K00922; EC 2.7.1.153]
* CASP3 (308496667): caspase 3 [K02187; EC 3.4.22.56]
* LOC308497428 (308497428): caspase 3 [K02187; EC 3.4.22.56]
* NFKB1 (308496654): nuclear factor NF-kappa-B p105 subunit [K02580]
* PIK3R1 (308499960): phosphoinositide-3-kinase regulatory subunit alpha/beta/delta [K02649]
* LOC308500685 (308500685): phosphoinositide-3-kinase regulatory subunit alpha/beta/delta [K02649]
* PIK3R2 (308509166): phosphoinositide-3-kinase regulatory subunit alpha/beta/delta [K02649]
* PRKCA (308488212): classical protein kinase C alpha type [K02677; EC 2.7.11.13]
* TNF (308492144): tumor necrosis factor superfamily, member 2 [K03156]
* C8A (308500982): complement component 8 subunit alpha [K03997]
* C8B (308501044): complement component 8 subunit beta [K03998]
* C8G (308504961): complement component 8 subunit gamma [K03999]
* C9 (308499770): complement component 9 [K04000]
* PRKACB (308500581): protein kinase A [K04345; EC 2.7.11.11]
* PRKACA (308509116): protein kinase A [K04345; EC 2.7.11.11]
* IL1R1 (308505611): interleukin 1 receptor type I [K04386]
* IL1R2 (308505650): interleukin 1 receptor type II [K04387]
* CD14 (308491694): monocyte differentiation antigen CD14 [K04391]
* IL1B (308506043): interleukin 1 beta [K04519]
* LOC308490892 (308490892): guanine nucleotide-binding protein G(s) subunit alpha [K04632]
* LOC308490893 (308490893): guanine nucleotide-binding protein G(s) subunit alpha [K04632]
* GNAL (308509713): guanine nucleotide-binding protein G(olf) subunit alpha [K04633]
* LOC308504853 (308504853): guanine nucleotide-binding protein G(q) subunit alpha [K04634]
* GNA11 (308508619): guanine nucleotide-binding protein subunit alpha-11 [K04635]
* IFNG (308502196): interferon gamma [K04687]
* RELA (308504232): transcription factor p65 [K04735]
* IL6 (308510498): interleukin 6 [K05405]
* IL12A (308489118): interleukin 12A [K05406]
* IL12B (308491651): interleukin 12B [K05425]
* IL10 (308487550): interleukin 10 [K05443]
* LOC308490648 (308490648): C-X-C motif chemokine 1/2/3 [K05505]
* LOC308496109 (308496109): C-X-C motif chemokine 1/2/3 [K05505]
* LOC308496113 (308496113): C-X-C motif chemokine 1/2/3 [K05505]
* LAMC1 (308486990): laminin, gamma 1 [K05635]
* LAMB1 (308510630): laminin, beta 1 [K05636]
* LAMA2 (308493616): laminin, alpha 1/2 [K05637]
* LAMA1 (308509990): laminin, alpha 1/2 [K05637]
* ACTN4 (308490143): actinin alpha 1/4 [K05699]
* ACTN1 (308497761): actinin alpha 1/4 [K05699]
* VCL (308507857): vinculin [K05700]
* FN1 (308498740): fibronectin 1 [K05717]
* PLCB4 (308490811): phosphatidylinositol phospholipase C, beta [K05858; EC 3.1.4.11]
* PLCB1 (308491341): phosphatidylinositol phospholipase C, beta [K05858; EC 3.1.4.11]
* PLCB2 (308497538): phosphatidylinositol phospholipase C, beta [K05858; EC 3.1.4.11]
* PLCB3 (308504243): phosphatidylinositol phospholipase C, beta [K05858; EC 3.1.4.11]
* LAMA5 (308490790): laminin, alpha 3/5 [K06240]
* LAMA3 (308509998): laminin, alpha 3/5 [K06240]
* LAMA4 (308496136): laminin, alpha 4 [K06241]
* LOC308507456 (308507456): laminin, beta 2 [K06243]
* LAMB2 (308507457): laminin, beta 2 [K06243]
* LAMB3 (308487512): laminin, beta 3 [K06244]
* LAMB4 (308510442): laminin, beta 4 [K06245]
* LAMC2 (308487437): laminin, gamma 2 [K06246]
* LAMC3 (308504581): laminin, gamma 3 [K06247]
* LOC308487161 (308487161): T-cell surface glycoprotein CD1 [K06448]
* LOC308487466 (308487466): T-cell surface glycoprotein CD1 [K06448]
* ITGB2 (308488181): integrin beta 2 [K06464]
* RAB5A (308507805): Ras-related protein Rab-5A [K07887]
* RAB5B (308502608): Ras-related protein Rab-5B [K07888]
* ADCY1 (308510581): adenylate cyclase 1 [K08041; EC 4.6.1.1]
* LOC308498083 (308498083): interleukin 8 [K10030]
* NOS2 (308488308): nitric-oxide synthase, inducible [K13241; EC 1.14.13.39]
* TGFB1 (308490146): transforming growth factor beta-1 [K13375]
* TGFB2 (308493298): transforming growth factor beta-2 [K13376]
* TGFB3 (308497375): transforming growth factor beta-3 [K13377]
* PRKCB (308493456): classical protein kinase C beta type [K19662; EC 2.7.11.13]
* PRKCG (308490169): classical protein kinase C gamma type [K19663; EC 2.7.11.13]
